Thiamine biosynthesis in Marinobacter nauticus ATCC 49840

Genome GCF_000284615.1 (Gammaproteobacteria); 7 of 11 orthologous groups present.

- ThiC, 4-amino-2-methyl-5-hydroxymethylpyrimidine (HMP) synthase ThiC (COG0422; EC 4.1.99.17): MARHY_RS03230 (WP_014420551.1, 625 aa)
- ThiD, Hydroxymethylpyrimidine/phosphomethylpyrimidine kinase (COG0351; EC 2.7.1.49;EC 2.7.4.7): MARHY_RS02595 (WP_041654539.1, 254 aa)
- ThiS, Sulfur carrier protein ThiS (COG2104): MARHY_RS16210 (WP_041655650.1, 66 aa)
- ThiE, Thiamine monophosphate synthase (COG0352; EC 2.5.1.3): MARHY_RS02590 (WP_014420465.1, 222 aa), MARHY_RS03855 (WP_014420642.1, 329 aa)
- ThiI, Adenylyl- and sulfurtransferase ThiI (COG0301; EC 2.8.1.4): MARHY_RS16930 (WP_014422902.1, 484 aa)
- ThiG, Thiazole synthase ThiGH, ThiG subunit (COG2022; EC 2.8.1.10): MARHY_RS16205 (WP_014422781.1, 269 aa)
- ThiL, Thiamine monophosphate kinase (COG0611; EC 2.7.4.16): MARHY_RS03445 (WP_014420584.1, 315 aa)
Not found in this genome: ThiH (COG1060), ThiM (COG2145), ThiN (COG1564), ThiR (COG1992)
